# Ubiquinone and other terpenoid-quinone biosynthesis - Staphylococcus muscae
KEGG pathway smus00130
Organism: Staphylococcus muscae (Prokaryotes > Bacteria > Bacilli > Staphylococcus)
The steps and any description are KEGG's general ones. This genome's genes are matched to them by orthology.
Class: Metabolism > Metabolism of cofactors and vitamins

Ubiquinone (UQ), also called coenzyme Q, and plastoquinone (PQ) are electron carriers in oxidative phosphorylation and photosynthesis, respectively. The quinoid nucleus of ubiquinone is derived from the shikimate pathway; 4-hydroxybenzoate is directly formed from chorismate in bacteria, while it can be formed from either chorismate or tyrosine in yeast. The following biosynthesis of terpenoid moiety involves reactions of prenylation, decarboxylation, and three hydroxylations alternating with three methylations. The order of these reactions are somewhat different between bacteria and yeast. Phylloquinone (vitamin K1), menaquinone (vitamin K2), and tocopherol (vitamin E) are fat-soluble vitamins. Phylloquinone is a compound present in all photosynthetic plants serving as a cofactor for photosystem I-mediated electron transport. Menaquinone is an obligatory component of the electron-transfer pathway in bacteria.

[Menaquinone biosynthesis, chorismate (+ polyprenyl-PP) => menaquinol (module M00116, complete in this genome)]
(1) Chorismate <=> Isochorismate (R01717, EC 5.4.4.2). Catalysed by menaquinone-specific isochorismate synthase: C7J88_00100.
(2) Isochorismate => 2-Succinyl-5-enolpyruvyl-6-hydroxy-3-cyclohexene-1-carboxylate. Isochorismate + 2-Oxoglutarate <=> 2-Succinyl-5-enolpyruvyl-6-hydroxy-3-cyclohexene-1-carboxylate + CO2 (R08165, EC 2.2.1.9). Catalysed by 2-succinyl-5-enolpyruvyl-6-hydroxy-3-cyclohexene-1-carboxylate synthase: C7J88_00105.
(3) 2-Succinyl-5-enolpyruvyl-6-hydroxy-3-cyclohexene-1-carboxylate => (1R,6R)-6-Hydroxy-2-succinylcyclohexa-2,4-diene-1-carboxylate. 2-Succinyl-5-enolpyruvyl-6-hydroxy-3-cyclohexene-1-carboxylate <=> (1R,6R)-6-Hydroxy-2-succinylcyclohexa-2,4-diene-1-carboxylate + Pyruvate (R08166, EC 4.2.99.20). Catalysed by 2-succinyl-6-hydroxy-2,4-cyclohexadiene-1-carboxylate synthase: menH (C7J88_00110).
(4) (1R,6R)-6-Hydroxy-2-succinylcyclohexa-2,4-diene-1-carboxylate => 2-Succinylbenzoate. 2-Succinylbenzoate + H2O <=> (1R,6R)-6-Hydroxy-2-succinylcyclohexa-2,4-diene-1-carboxylate (R04031, EC 4.2.1.113). Catalysed by o-succinylbenzoate synthase: menC (C7J88_03600).
(5) 2-Succinylbenzoate => 2-Succinylbenzoyl-CoA. ATP + 2-Succinylbenzoate + CoA <=> AMP + Diphosphate + 2-Succinylbenzoyl-CoA (R04030, EC 6.2.1.26). Catalysed by o-succinylbenzoate---CoA ligase: menE (C7J88_03605).
(6) 2-Succinylbenzoyl-CoA <=> 1,4-Dihydroxy-2-naphthoyl-CoA. 2-Succinylbenzoyl-CoA <=> 1,4-Dihydroxy-2-naphthoyl-CoA + H2O (R07263, EC 4.1.3.36). Catalysed by naphthoate synthase: C7J88_00115.
(7) 1,4-Dihydroxy-2-naphthoyl-CoA => 1,4-Dihydroxy-2-naphthoate. 1,4-Dihydroxy-2-naphthoyl-CoA + H2O <=> 1,4-Dihydroxy-2-naphthoate + CoA (R07262, EC 3.1.2.28). Catalysed by 1,4-dihydroxy-2-naphthoyl-CoA hydrolase: C7J88_09970.
(8) 1,4-Dihydroxy-2-naphthoate + all-trans-Polyprenyl diphosphate => Demethylmenaquinol. all-trans-Polyprenyl diphosphate + 1,4-Dihydroxy-2-naphthoate <=> Demethylmenaquinol + Diphosphate + CO2 (R10757, EC 2.5.1.74). Catalysed by 1,4-dihydroxy-2-naphthoate polyprenyltransferase: C7J88_00095.
(9) Demethylmenaquinol => Menaquinol. Demethylmenaquinol + S-Adenosyl-L-methionine <=> Menaquinol + S-Adenosyl-L-homocysteine (R09736, EC 2.1.1.163). Catalysed by demethylmenaquinone methyltransferase / 2-methoxy-6-polyprenyl-1,4-benzoquinol methylase: C7J88_02605.

[Further reactions]
2-Methoxy-6-all-trans-polyprenyl-1,4-benzoquinol => 5-Methoxy-2-methyl-3-(all-trans-polyprenyl)benzene-1,4-diol. S-Adenosyl-L-methionine + 2-Methoxy-6-all-trans-polyprenyl-1,4-benzoquinol <=> S-Adenosyl-L-homocysteine + 5-Methoxy-2-methyl-3-(all-trans-polyprenyl)benzene-1,4-diol (R09737, EC 2.1.1.201). Catalysed by demethylmenaquinone methyltransferase / 2-methoxy-6-polyprenyl-1,4-benzoquinol methylase: C7J88_02605.
Phylloquinone => Phylloquinol. Phylloquinone + NADH + H+ <=> Phylloquinol + NAD+ (R03816, EC 1.6.5.2). Catalysed by NAD(P)H dehydrogenase (quinone): C7J88_10050.
Menaquinone => Menaquinol. Menaquinone + H+ + NADH <=> Menaquinol + NAD+ (R02964, EC 1.6.5.2). Catalysed by NAD(P)H dehydrogenase (quinone): C7J88_10050.
2-Polyprenyl-6-methoxy-1,4-benzoquinone + S-Adenosyl-L-methionine <=> 2-Polyprenyl-3-methyl-6-methoxy-1,4-benzoquinone + S-Adenosyl-L-homocysteine (R08774). Catalysed by demethylmenaquinone methyltransferase / 2-methoxy-6-polyprenyl-1,4-benzoquinol methylase: C7J88_02605.

[Compounds on the reference map, across all species]
L-Tyrosine; 4-Hydroxybenzoate; p-Coumaroyl-CoA; Chorismate; Geranyl diphosphate; Geranylgeranyl diphosphate; Ubiquinol; trans-Cinnamate; Homogentisate; 4-Coumarate; Menaquinone; Isochorismate; 3-(4-Hydroxyphenyl)pyruvate; Phylloquinone; alpha-Tocopherol; gamma-Tocopherol; 2-Succinylbenzoate; 4-Hydroxybenzoyl-CoA; 2-Succinylbenzoyl-CoA; Phylloquinol; 1,4-Dihydroxy-2-naphthoate; (R)-3-(4-Hydroxyphenyl)lactate; 4-(beta-D-Glucosyloxy)benzoate; all-trans-Nonaprenyl diphosphate; Phytyl diphosphate; 2-Polyprenylphenol; (1R,6R)-6-Hydroxy-2-succinylcyclohexa-2,4-diene-1-carboxylate; Menaquinol; all-trans-Polyprenyl diphosphate; 4-Hydroxy-3-polyprenylbenzoate; Vitamin K1 epoxide; Spirodilactone; Geranylhydroquinone; 2-Phytyl-1,4-naphthoquinone; delta-Tocopherol; beta-Tocopherol; alpha-Tocotrienol; beta-Tocotrienol; gamma-Tocotrienol; delta-Tocotrienol; 1,4-Dihydroxy-2-naphthoyl-CoA; 2-Methyl-6-phytylquinol; 2,3-Dimethyl-5-phytylquinol; 2-Succinyl-5-enolpyruvyl-6-hydroxy-3-cyclohexene-1-carboxylate; Plastoquinol-9; Futalosine; Dehypoxanthine futalosine; Cyclic dehypoxanthine futalosine; 1,4-Dihydroxy-6-naphthoate; Shikonin; 2-Polyprenyl-6-hydroxyphenol; 2-Polyprenyl-6-methoxyphenol; 3,4-Dihydroxy-5-polyprenylbenzoate; 3-Methoxy-4-hydroxy-5-polyprenylbenzoate; 2-Methyl-6-solanyl-1,4-benzoquinol; Geranyl-hydroxybenzoate; 3''-Hydroxy-geranylhydroquinone; Deoxyshikonin; Dihydroechinofuran; Dihydroshikonofuran; Demethylmenaquinol; 2-Methoxy-6-all-trans-polyprenyl-1,4-benzoquinol; 5-Methoxy-2-methyl-3-(all-trans-polyprenyl)benzene-1,4-diol; 2,3-Epoxymenaquinone; 6-Geranylgeranyl-2-methylbenzene-1,4-diol; 6-Geranylgeranyl-2,3-dimethylbenzene-1,4-diol; 3-[(1-Carboxyvinyl)oxy]benzoate; 6-Amino-6-deoxyfutalosine; Demethylphylloquinol; 3-Demethylubiquinol; 2-Carboxy-1,4-naphthoquinone

[Modules complete in this genome]
Menaquinone biosynthesis, chorismate (+ polyprenyl-PP) => menaquinol (M00116)

[Related pathways]
Oxidative phosphorylation; Phenylalanine, tyrosine and tryptophan biosynthesis; Terpenoid backbone biosynthesis
